MapMan bin: RNA processing > organelle machinery > pre-mRNA splicing > plastidial RNA splicing > splicing factor (OTP51)
Species: Elaeis guineensis
Database: MapMan bin assignment (PLAZA 5.0)
Identifier: 16.11.4.1.4
Parent bin: RNA processing > organelle machinery > pre-mRNA splicing > plastidial RNA splicing

Genes assigned to this bin (1):
- p5.00_sc00147_p0028
